Organism: Rattus norvegicus (translated from human by orthology)
Evidence: text mining, prediction, high-throughput screens or automatic expansion of pathway diagrams; not curated as such by hand

Text-mined or predicted regulation:
- Transcription factors without a cited paper, each regulates transcription of [this gene product]: Hnf4a, Mitf, Zfp263 [PAZAR, DoRothEA confidence D]

Target: A0A8I6AC95
Identifier: A0A8I6AC95